Organism: Clostridium botulinum A ATCC 3502, genome GCF_000063585.1 (Clostridia); 5 of 11 orthologous groups of one pathway present.

- IlvA, Threonine deaminase (COG1171; EC 4.3.1.19): CBO_RS14160 (WP_012047950.1, 403 aa), CBO_RS17350 (WP_012099543.1, 405 aa)
- IlvD, Dihydroxyacid dehydratase (COG0129; EC 4.2.1.9): CBO_RS01630 (WP_011948081.1, 571 aa)
- LeuA, Isopropylmalate synthase (COG0119; EC 2.3.3.13): CBO_RS02280 (WP_011986115.1, 453 aa)
- IlvE, Branched-chain amino acid aminotransferase (COG0115; EC 2.6.1.42): CBO_RS13515 (WP_011987041.1, 277 aa)
- AspB, Alanine aminotransferase (COG0436; EC 2.6.1.2): CBO_RS05195 (WP_011948693.1, 394 aa), CBO_RS05480 (WP_011948743.1, 376 aa), CBO_RS05895 (WP_011948813.1, 547 aa), CBO_RS08835 (WP_003358889.1, 396 aa), CBO_RS09885 (WP_011986546.1, 383 aa), CBO_RS11720 (WP_011986780.1, 397 aa), CBO_RS15500 (WP_012048151.1, 389 aa)
Not found in this genome: IlvB (COG0028), IlvH (COG0440), IlvC (COG0059), LeuC (COG0065), LeuD (COG0066), TyrB (COG1448)

Pathway or system: Isoleucine, leucine, valine biosynthesis.
